Aromatic amino acid biosynthesis in Tateyamaria omphalii DOK1-4

Genome GCF_001969365.1 (Alphaproteobacteria); 17 of 23 orthologous groups present.

- AroG2, 3-deoxy-D-arabino-heptulosonate 7-phosphate (DAHP) synthase (COG3200; EC 2.5.1.54): BWR18_RS07030 (WP_076627318.1, 457 aa)
- AroB, 3-dehydroquinate synthetase (COG0337; EC 4.2.3.4): BWR18_RS06115 (WP_076627157.1, 370 aa)
- AroQ, 3-dehydroquinate dehydratase (COG0757; EC 4.2.1.10): BWR18_RS07190 (WP_076627347.1, 147 aa)
- AroE, Shikimate 5-dehydrogenase (COG0169; EC 1.1.1.25): BWR18_RS16575 (WP_076629549.1, 276 aa)
- AroK, Shikimate kinase (COG0703; EC 2.7.1.71): BWR18_RS06110 (WP_076627156.1, 195 aa), BWR18_RS14120 (WP_254684865.1, 283 aa)
- AroA, 5-enolpyruvylshikimate-3-phosphate synthase (COG0128; EC 2.5.1.19): BWR18_RS03585 (WP_076626742.1, 449 aa)
- AroC, Chorismate synthase (COG0082; EC 4.2.3.5): BWR18_RS16120 (WP_076629462.1, 366 aa)
- PheA, Chorismate mutase (COG1605; EC 5.4.99.5): BWR18_RS14000 (WP_076629092.1, 99 aa)
- PheA2, Prephenate dehydratase (COG0077; EC 4.2.1.51): BWR18_RS14280 (WP_076630327.1, 276 aa)
- TyrA, Prephenate dehydrogenase (COG0287; EC 1.3.1.12): BWR18_RS11720 (WP_076628437.1, 310 aa)
- TrpE, Anthranilate/para-aminobenzoate synthases component I (COG0147): BWR18_RS08315 (WP_076627540.1, 502 aa)
- PabA, Anthranilate/para-aminobenzoate synthase component II (glutamine amidotransferase) (COG0512): BWR18_RS08325 (WP_076627542.1, 193 aa)
- TrpD, Anthranilate phosphoribosyltransferase glycosyltransferase domain (COG0547; EC 2.4.2.18): BWR18_RS08330 (WP_076627543.1, 339 aa)
- TrpF, Phosphoribosylanthranilate isomerase (COG0135; EC 5.3.1.24): BWR18_RS03505 (WP_076626729.1, 214 aa)
- TrpC, Indole-3-glycerol phosphate synthase (COG0134; EC 4.1.1.48): BWR18_RS08335 (WP_076627544.1, 271 aa)
- TrpA, Tryptophan synthase alpha chain (COG0159; EC 4.2.1.20): BWR18_RS03600 (WP_076626745.1, 264 aa)
- TrpB, Tryptophan synthase beta chain (COG0133; EC 4.2.1.20): BWR18_RS03515 (WP_076626731.1, 415 aa)
Not found in this genome: AroGA (COG2876), AroG1 (COG0722), AroD (COG0710), AroK2 (COG1685), AroH (COG4401), TrpB2 (COG1350)
